L-threonine degradation via oxydo-reductase pathway in Nocardioides kongjuensis

Class: Amino-acid degradation. Proteins placed by automatic annotation (unreviewed entries).

Sub-pathway: glycine from L-threonine
Step 2 of 2: glycine C-acetyltransferase (EC 2.3.1.29). Genes: kbl (BJ958_002713, A0A852RD91)
  glycine + acetyl-CoA = (2S)-2-amino-3-oxobutanoate + CoA [RHEA:20736]
